Organism: Cytophaga hutchinsonii ATCC 33406, genome GCF_000014145.1 (Bacteroidota); 1 of 18 orthologous groups of one pathway present.

- TraF, Type IV secretion/DNA transfer system protease TraF (COG4959): CHU_RS12480 (WP_011585928.1, 302 aa)
Not found in this genome: VirB1 (COG6031), VirB2 (COG3838), VirB3 (COG3702), VirB4 (COG3451), VirB5 (COG6032), VirB6 (COG3704), VirB7 (COG6033), VirB8 (COG3736), VirB9 (COG3504), VirB10 (COG2948), VirB11 (COG0630), VirD2 (COG3843), VirD4 (COG3505), VirJ (COG3946), TrbD (COG5268), TrbF (COG3701), TrbL (COG3846)

Pathway or system: Type IV secretion system.
